Tricarboxylic acid cycle in Novosphingobium umbonatum

Class: Carbohydrate metabolism. Proteins placed by automatic annotation (unreviewed entries).

Sub-pathway: isocitrate from oxaloacetate
Step 1 of 2: citrate synthase (unknown stereospecificity) (EC 2.3.3.16); citrate (Si)-synthase (EC 2.3.3.1). Genes: EOE18_14565 (A0A3S2V563)
  oxaloacetate + acetyl-CoA + H2O = citrate + CoA + H(+) [RHEA:16845]
Step 2 of 2: aconitate hydratase (EC 4.2.1.3); 2-methylisocitrate dehydratase (EC 4.2.1.99). Genes: acnA (EOE18_10045, A0A3S2VT37)
  citrate = D-threo-isocitrate [RHEA:10336]
  (2S,3R)-3-hydroxybutane-1,2,3-tricarboxylate = 2-methyl-cis-aconitate + H2O [RHEA:17941]

Sub-pathway: succinate from succinyl-CoA (ligase route)
Step 1 of 1: succinate--CoA ligase (ADP-forming) (EC 6.2.1.5); succinate--CoA ligase (GDP-forming) (EC 6.2.1.4). Genes: sucD (EOE18_07165, A0A3S2UV07), sucD (EOE18_00090, A0A437NC54)
  succinate + ATP + CoA = succinyl-CoA + ADP + phosphate [RHEA:17661]
  GTP + succinate + CoA = succinyl-CoA + GDP + phosphate [RHEA:22120]
Step 1 of 1: succinate--CoA ligase (ADP-forming) (EC 6.2.1.5); succinate--CoA ligase (GDP-forming) (EC 6.2.1.4); malate--CoA ligase (EC 6.2.1.9). Genes: sucC (EOE18_10035, A0A437N581)
  succinate + ATP + CoA = succinyl-CoA + ADP + phosphate [RHEA:17661]
  GTP + succinate + CoA = succinyl-CoA + GDP + phosphate [RHEA:22120]
  (S)-malate + ATP + CoA = (S)-malyl-CoA + ADP + phosphate [RHEA:26193]

Sub-pathway: fumarate from succinate (eukaryal route)
Step 1 of 1: succinate dehydrogenase (EC 1.3.5.1). Genes: EOE18_14935 (A0A3S3TL86), EOE18_17565 (A0A437MX22)
  a quinone + succinate = fumarate + a quinol [RHEA:40523]

Not placed at a step:
Other members. Genes: sdhD (EOE18_17570, A0A3S2V9S3)
